L-ascorbate biosynthesis in Streptosporangium canum

Class: Cofactor biosynthesis. Proteins placed by automatic annotation (unreviewed entries).

Other members. Genes: SAMN05216275_1358 (A0A1I4CCP3)
